Carbohydrate-active enzymes of one genome, by CAZy family (locus or protein name [GenBank protein]).
Glycoside Hydrolases (GH) in 84 proteins; GlycosylTransferases (GT) in 46 proteins; Polysaccharide Lyases (PL) in 7 proteins; Carbohydrate Esterases (CE) in 5 proteins; Auxiliary Activitys (AA) in 1 proteins; Carbohydrate-Binding Modules (CBM) in 21 proteins

GH1 (9): ACENW3_04835 [XLD38210.1]; ACENW3_04065 [XLD38073.1]; ACENW3_08805 [XLD38934.1]; ACENW3_12565 [XLD39604.1]; ACENW3_18450 [XLD35589.1]; ACENW3_07085 [XLD38632.1]; ACENW3_05880 [XLD38410.1]; ACENW3_05795 [XLD38393.1]; ACENW3_20315 [XLD35929.1]
GH2 (2): ACENW3_03160 (EbgA) [XLD37902.1]; ACENW3_13160 [XLD39715.1]
GH3 (4): ACENW3_10790 [XLD39288.1]; ACENW3_16865 (NagZ) (fragment) [XLD35295.1]; ACENW3_15910 [XLD35113.1]; ACENW3_08845 (BglX) [XLD38942.1]
GH4 (6): ACENW3_25070 [XLD36804.1]; ACENW3_09580 [XLD39077.1]; ACENW3_00100 [XLD37329.1]; ACENW3_25720 [XLD36925.1]; ACENW3_16045 [XLD35140.1]; ACENW3_00440 [XLD37389.1]
GH5+CBM35 (1): ACENW3_05790 [XLD39928.1]
GH8 (2): ACENW3_01065 [XLD37508.1]; ACENW3_01115 (BcsZ) [XLD37518.1]
GH13 (6): ACENW3_00850 [XLD37468.1]; ACENW3_12245 [XLD39544.1]; ACENW3_25060 (TreC) [XLD36802.1]; ACENW3_09930 (AmyA) [XLD39135.1]; ACENW3_12215 [XLD39539.1]; ACENW3_14120 (TreY) [XLD34786.1]
GH18 (1): ACENW3_16265 [XLD35183.1]
GH18+CBM5 (2): ACENW3_19775 [XLD35827.1]; ACENW3_23815 [XLD36576.1]
GH19 (1): ACENW3_11420 [XLD39397.1]
GH19+CBM73 (1): ACENW3_22745 [XLD36370.1]
GH23 (5): ACENW3_25980 [XLD36974.1]; ACENW3_23965 (SltY) [XLD36605.1]; ACENW3_06775 (MltF) [XLD38571.1]; ACENW3_10770 (EmtA) [XLD39284.1]; ACENW3_03685 (MltC) [XLD38000.1]
GH23+CBM50+CBM50 (1): ACENW3_22575 (MltD) [XLD36344.1]
GH24 (3): ACENW3_20705 [XLD36003.1]; ACENW3_16465 [XLD35220.1]; ACENW3_01175 [XLD37529.1]
GH28 (2): ACENW3_20450 [XLD35954.1]; ACENW3_22040 [XLD36250.1]
GH31 (2): ACENW3_00430 (YicI) [XLD37387.1]; ACENW3_18425 [XLD35584.1]
GH32 (2): ACENW3_04770 [XLD38200.1]; ACENW3_20290 [XLD35925.1]
GH33 (1): ACENW3_13310 [XLD39744.1]
GH36 (1): ACENW3_27375 [XLD37213.1]
GH37 (2): ACENW3_01185 [XLD37531.1]; ACENW3_10775 [XLD39285.1]
GH42 (1): ACENW3_21245 [XLD36101.1]
GH43 (1): ACENW3_23225 [XLD36462.1]
GH43+CBM91 (3): ACENW3_03070 [XLD37887.1]; ACENW3_03520 [XLD37969.1]; ACENW3_15540 [XLD35049.1]
GH53 (1): ACENW3_21250 [XLD36102.1]
GH63 (1): ACENW3_03135 (YgjK) [XLD37898.1]
GH77 (1): ACENW3_01700 (MalQ) [XLD37628.1]
GH78 (1): ACENW3_14605 [XLD34875.1]
GH88 (1): ACENW3_27455 [XLD37229.1]
GH91 (1): ACENW3_27345 [XLD37207.1]
GH102 (1): ACENW3_05195 (MltA) [XLD38278.1]
GH103 (1): ACENW3_05960 (MltB) [XLD38426.1]
GH105 (1): ACENW3_10100 [XLD39160.1]
GH108 (2): ACENW3_23825 [XLD36578.1]; ACENW3_15280 [XLD35004.1]
GH127 (1): ACENW3_07985 [XLD38778.1]
GH186 (2): ACENW3_14900 [XLD34931.1]; ACENW3_17115 (MdoG) [XLD35342.1]
GHnc (3): ACENW3_29050 [XLD40252.1]; ACENW3_15725 [XLD35084.1]; ACENW3_00855 [XLD37469.1]
GT2 (10): ACENW3_00640 [XLD37428.1]; ACENW3_00715 [XLD37443.1]; ACENW3_01385 (ArnC) [XLD37567.1]; ACENW3_01045 (BcsA) [XLD37505.1]; ACENW3_01105 (BcsA) [XLD37516.1]; ACENW3_00650 [XLD37430.1]; ACENW3_09270 [XLD39019.1]; ACENW3_06330 [XLD38491.1]; ACENW3_17110 (MdoH) [XLD35341.1]; ACENW3_22415 [XLD36314.1]
GT4 (10): ACENW3_17695 [XLD35446.1]; ACENW3_09260 [XLD39017.1]; ACENW3_09255 [XLD39016.1]; ACENW3_09265 [XLD39018.1]; ACENW3_00655 [XLD37431.1]; ACENW3_09360 [XLD39036.1]; ACENW3_22420 [XLD36315.1]; ACENW3_22425 [XLD36316.1]; ACENW3_09365 [XLD39037.1]; ACENW3_00660 [XLD37432.1]
GT4+GT4 (1): ACENW3_09355 [XLD39035.1]
GT5 (1): ACENW3_01645 (GlgA) [XLD37617.1]
GT9 (5): ACENW3_00665 (RfaQ) [XLD37433.1]; ACENW3_00690 (RfaC) [XLD37438.1]; ACENW3_16315 [XLD40038.1]; ACENW3_00695 (RfaF) [XLD37439.1]; ACENW3_00675 [XLD37435.1]
GT19 (1): ACENW3_22765 (LpxB) [XLD36374.1]
GT20 (1): ACENW3_10080 (OtsA) [XLD39156.1]
GT26 (1): ACENW3_26825 (WecG) [XLD37116.1]
GT28 (1): ACENW3_23325 (MurG) [XLD36482.1]
GT30 (1): ACENW3_00645 (WaaA) [XLD37429.1]
GT35 (2): ACENW3_01650 (GlgP) [XLD37618.1]; ACENW3_01695 (MalP) [XLD37627.1]
GT51 (4): ACENW3_02530 (MtgA) [XLD37786.1]; ACENW3_06940 (PbpC) [XLD38603.1]; ACENW3_22930 (MrcB) [XLD36406.1]; ACENW3_01735 (MrcA) [XLD37635.1]
GT56 (1): ACENW3_26835 [XLD37118.1]
GT73 (1): ACENW3_00685 [XLD37437.1]
GT83 (1): ACENW3_01400 (ArnT) [XLD37570.1]
GT84+GH189+GH94 (1): ACENW3_07735 [XLD38736.1]
GT119 (2): ACENW3_23330 (FtsW) [XLD36483.1]; ACENW3_19485 (MrdB) [XLD35773.1]
GT120 (1): ACENW3_26830 (WzyE) [XLD37117.1]
GT121 (1): ACENW3_00680 [XLD37436.1]
PL2 (1): ACENW3_17425 [XLD35398.1]
PL9 (1): ACENW3_27755 [XLD37281.1]
PL17 (1): ACENW3_10460 [XLD39230.1]
PL22 (2): ACENW3_04780 [XLD39921.1]; ACENW3_04745 [XLD38195.1]
PL38 (2): ACENW3_10490 [XLD39978.1]; ACENW3_10465 [XLD39231.1]
CE4 (1): ACENW3_17485 (PuuE) [XLD35409.1]
CE8 (2): ACENW3_18745 [XLD35643.1]; ACENW3_14760 [XLD34903.1]
CE9 (1): ACENW3_19325 (NagA) [XLD35749.1]
CE11 (1): ACENW3_23295 (LpxC) [XLD36476.1]
AA10+CBM73 (1): ACENW3_25030 (GbpA) [XLD36797.1]
CBM34+GH13 (1): ACENW3_21805 (MalZ) [XLD40089.1]
CBM41+CBM48+GH13 (1): ACENW3_22945 (PulA) [XLD36409.1]
CBM48+GH13 (4): ACENW3_01630 (GlgB) [XLD37614.1]; ACENW3_14125 (TreZ) [XLD34787.1]; ACENW3_01635 (GlgX) [XLD37615.1]; ACENW3_14115 (GlgX) [XLD34785.1]
CBM50 (4): ACENW3_05525 (NlpD) [XLD38343.1]; ACENW3_10195 (MepM) [XLD39179.1]; ACENW3_17590 (LysM) [XLD35427.1]; ACENW3_04155 (ActS) [XLD38089.1]
CBMnc (1): ACENW3_11870 [XLD39476.1]

This is Klebsiella oxytoca 2024CK-01266.